Ubiquinone biosynthesis in Pseudosulfitobacter pseudonitzschiae

Class: Cofactor biosynthesis. Proteins placed by automatic annotation (unreviewed entries).

Member: 4-hydroxybenzoate polyprenyltransferase (EC 2.5.1.39). Genes: ubiA (SUH3_15335, A0A073JG85), ubiA (SULPSESMR1_02490, A0A221K378)
  all-trans-octaprenyl diphosphate + 4-hydroxybenzoate = 4-hydroxy-3-(all-trans-octaprenyl)benzoate + diphosphate [RHEA:27782]
Member: 2-methoxy-6-polyprenyl-1,4-benzoquinol methylase (EC 2.1.1.201); demethylmenaquinone methyltransferase (EC 2.1.1.163). Genes: ubiE (SUH3_10080, A0A073J3E6), ubiE (SULPSESMR1_03237, A0A221K4S8)
  a 2-methoxy-6-(all-trans-polyprenyl)benzene-1,4-diol + S-adenosyl-L-methionine = a 5-methoxy-2-methyl-3-(all-trans-polyprenyl)benzene-1,4-diol + S-adenosyl-L-homocysteine + H(+) [RHEA:28286]
  a 2-demethylmenaquinol + S-adenosyl-L-methionine = a menaquinol + S-adenosyl-L-homocysteine + H(+) [RHEA:42640]
Member: 3-demethylubiquinol 3-O-methyltransferase (EC 2.1.1.64); 2-polyprenyl-6-hydroxyphenol methylase (EC 2.1.1.222). Genes: ubiG (SUH3_09365, A0A073JGX3), ubiG (SULPSESMR1_03121, A0A221K4G8)
  a 3-demethylubiquinol + S-adenosyl-L-methionine = a ubiquinol + S-adenosyl-L-homocysteine + H(+) [RHEA:44380]
  a 3-(all-trans-polyprenyl)benzene-1,2-diol + S-adenosyl-L-methionine = a 2-methoxy-6-(all-trans-polyprenyl)phenol + S-adenosyl-L-homocysteine + H(+) [RHEA:31411]
Other members. Genes: SUH3_19935 (A0A073J253), SUH3_10085 (A0A073J588), SUH3_10980 (A0A073JHV6), ubiF (SULPSESMR1_00868, A0A221JY91), ubiH (SULPSESMR1_02958, A0A221K419), ubiB (SULPSESMR1_03238, A0A221K4X9)
